Pyruvate fermentation in Paenilisteria weihenstephanensis

Class: Fermentation. Proteins placed by automatic annotation (unreviewed entries).

Sub-pathway: formate from pyruvate
Step 1 of 1: formate C-acetyltransferase (EC 2.3.1.54). Genes: UE46_08310 (A0A1S7FUB3)
  formate + acetyl-CoA = pyruvate + CoA [RHEA:11844]
